MapMan bin: Nucleotide metabolism > purines > ribonucleotide (RN) anabolism > glycinamide RN synthetase (GARS)
Species: Oryza brachyantha
Database: MapMan bin assignment (PLAZA 5.0)
Identifier: 6.1.1.2
Parent bin: Nucleotide metabolism > purines > ribonucleotide (RN) anabolism

Genes assigned to this bin (2):
- LOC102703821 (phosphoribosylamine--glycine ligase)
- LOC102705473 (phosphoribosylamine--glycine ligase, chloroplastic-like)
